Glycerol fermentation in Fonsecaea erecta

Class: Polyol metabolism. Proteins placed by automatic annotation (unreviewed entries).

Sub-pathway: glycerone phosphate from glycerol (oxidative route)
Step 2 of 2: glycerone kinase (EC 2.7.1.29); triokinase (EC 2.7.1.28). Genes: AYL99_09296 (A0A178Z8K6), AYL99_02213 (A0A178ZU14)
  dihydroxyacetone + ATP = dihydroxyacetone phosphate + ADP + H(+) [RHEA:15773]
  D-glyceraldehyde + ATP = D-glyceraldehyde 3-phosphate + ADP + H(+) [RHEA:13941]
